Glutamate metabolism in Streptomyces canus DSM 40275
Subsystem of EMBL GEMs Streptomyces canus DSM 40275, a genome-scale metabolic model of Streptomyces canus DSM 40275. It holds 5 reactions and 11 genes.
The model file names no subsystems; reactions are grouped by the subsystem or pathway that their identifiers have in BiGG, VMH, KEGG or MetaCyc, so a group may be only a fragment of its pathway.

- ATP + L-Glutamate + Ammonium => ADP + L-Glutamine + H+ + Phosphate in the cytosol. Glutamine synthetase (EC 6.3.1.2), encoded by WP_062037631.1 or (WP_057611742.1 and glnA [WP_057611816_1] and WP_062045236.1 and WP_062048191.1).
- L-Glutamine + H2O => L-Glutamate + Ammonium in the cytosol. Glutaminase (EC 6.3.5.5), encoded by WP_062050466.1.
- L-Glutamate + H+ => 4-Aminobutanoate + CO2 in the cytosol. Glutamate Decarboxylase (EC 4.1.1.15), encoded by WP_062039519.1.
- L-Glutamate + H2O + NAD+ => 2-Oxoglutarate + H+ + NADH + Ammonium in the cytosol. Glutamate dehydrogenase  NAD (EC 1.4.1.4), encoded by WP_062048117.1 or WP_062050774.1.
- 2-Oxoglutarate + L-Glutamine + H+ + NADPH => 2 L-Glutamate + NADP+ in the cytosol. Glutamate synthase (NADPH) (EC 1.4.1.13), encoded by WP_062038072.1 and WP_062038075.1.